MapMan bin: Chromatin organisation > nucleosome remodeling > ISWI chromatin remodeling complexes > ISWI-CDM complex
Species: Arabidopsis thaliana
Database: MapMan bin assignment (PLAZA 5.0)
Identifier: 12.4.2.2
Parent bin: Chromatin organisation > nucleosome remodeling > ISWI chromatin remodeling complexes
Child terms with annotated genes: Chromatin organisation > nucleosome remodeling > ISWI chromatin remodeling complexes > ISWI-CDM complex > component DDP (3); Chromatin organisation > nucleosome remodeling > ISWI chromatin remodeling complexes > ISWI-CDM complex > component MSI3 (2)

Chromatin organisation > nucleosome remodeling > ISWI chromatin remodeling complexes > ISWI-CDM complex > component DDP (3):
AT5G12400, AT5G22760, PTM

Chromatin organisation > nucleosome remodeling > ISWI chromatin remodeling complexes > ISWI-CDM complex > component MSI3 (2):
MSI3, MSI2
